Organism: Pectobacterium carotovorum subsp. carotovorum PC1. Proteins placed by automatic annotation (unreviewed entries).

Member: cellulose synthase (UDP-forming) (EC 2.4.1.12). Genes: PC1_0076 (C6DGQ1)
  [(1->4)-beta-D-glucosyl](n) + UDP-alpha-D-glucose = [(1->4)-beta-D-glucosyl](n+1) + UDP + H(+) [RHEA:19929]
Other members. Genes: PC1_0073 (C6DGP8), PC1_0075 (C6DGQ0)

Pathway: bacterial cellulose biosynthesis (glycan metabolism) in Pectobacterium carotovorum subsp. carotovorum PC1.
